Nucleotide excision repair - Paracoccus yeei
KEGG pathway pye03420
Organism: Paracoccus yeei (Prokaryotes > Bacteria > Alphaproteobacteria > Paracoccus)
The steps and any description are KEGG's general ones. This genome's genes are matched to them by orthology.
Class: Genetic Information Processing > Replication and repair

Nucleotide excision repair (NER) is a mechanism to recognize and repair bulky DNA damage caused by compounds, environmental carcinogens, and exposure to UV-light. In humans hereditary defects in the NER pathway are linked to at least three diseases: xeroderma pigmentosum (XP), Cockayne syndrome (CS), and trichothiodystrophy (TTD). The repair of damaged DNA involves at least 30 polypeptides within two different sub-pathways of NER known as transcription-coupled repair (TCR-NER) and global genome repair (GGR-NER). TCR refers to the expedited repair of lesions located in the actively transcribed strand of genes by RNA polymerase II (RNAP II). In GGR-NER the first step of damage recognition involves XPC-hHR23B complex together with XPE complex (in prokaryotes, uvrAB complex). The following steps of GGR-NER and TCR-NER are similar.

Genes:
mfd (A6J80_05915): transcription-repair coupling factor [K03723; EC 5.6.2.4]
A6J80_15430: excinuclease ABC subunit UvrA [K03701]
A6J80_19010: excinuclease ABC subunit UvrB [K03702]
A6J80_12015: excinuclease ABC subunit UvrC [K03703]
A6J80_14375: DNA helicase II [K03657; EC 5.6.2.4]
A6J80_05360: DNA polymerase I [K02335; EC 2.7.7.7]
A6J80_17985: NAD-dependent DNA ligase LigA [K01972; EC 6.5.1.2]
